Tyrosine, Tryptophan, and Phenylalanine Metabolism in Alicyclobacillus herbarius DSM 13609
Subsystem of EMBL GEMs Alicyclobacillus herbarius DSM 13609, a genome-scale metabolic model of Alicyclobacillus herbarius DSM 13609. It holds 22 reactions and 22 genes.
The model file names no subsystems; reactions are grouped by the subsystem or pathway that their identifiers have in BiGG, VMH, KEGG or MetaCyc, so a group may be only a fragment of its pathway.

1. 3-deoxy-D-arabino-heptulosonate 7-phosphate synthetase, EC 2.5.1.54
   D-Erythrose 4-phosphate + H2O + Phosphoenolpyruvate → 2-Dehydro-3-deoxy-D-arabino-heptonate 7-phosphate + Phosphate  (cytosol)
   Genes: WP_026962013.1

2. 3-dehydroquinate synthase, EC 4.2.3.4
   2-Dehydro-3-deoxy-D-arabino-heptonate 7-phosphate → 3-Dehydroquinate + Phosphate  (cytosol)
   Genes: WP_026962008.1

3. 3-dehydroquinate dehydratase, irreversible, EC 4.2.1.10
   3-Dehydroquinate → 3-Dehydroshikimate + H2O  (cytosol)
   Genes: WP_026961108.1

4. Shikimate dehydrogenase, EC 1.1.1.282
   3-Dehydroshikimate + H+ + Nicotinamide adenine dinucleotide phosphate - reduced ⇌ Nicotinamide adenine dinucleotide phosphate + Shikimate  (cytosol)
   Genes: WP_026960905.1

5. Shikimate kinase, EC 2.7.1.71
   ATP + Shikimate → ADP + H+ + Shikimate 5-phosphate  (cytosol)
   Genes: WP_026962906.1

6. 3-phosphoshikimate 1-carboxyvinyltransferase, EC 2.5.1.19
   Phosphoenolpyruvate + Shikimate 5-phosphate ⇌ 5-O-(1-Carboxyvinyl)-3-phosphoshikimate + Phosphate  (cytosol)
   Genes: WP_081412099.1

7. Chorismate synthase, EC 4.2.3.5
   5-O-(1-Carboxyvinyl)-3-phosphoshikimate → Chorismate + Phosphate  (cytosol)
   Genes: WP_035453244.1

8. Anthranilate synthase, EC 4.1.3.27
   Chorismate + L-Glutamine → Anthranilate + L-Glutamate + H+ + Pyruvate  (cytosol)
   Genes: WP_035454269.1 or WP_081411910.1 or (WP_026962925.1 and WP_035454269.1)

9. Anthranilate phosphoribosyltransferase, EC 2.4.2.18
   Anthranilate + 5-Phospho-alpha-D-ribose 1-diphosphate → Diphosphate + N-(5-Phospho-D-ribosyl)anthranilate  (cytosol)
   Genes: WP_026962010.1

10. Phosphoribosylanthranilate isomerase (irreversible), EC 5.3.1.24
   N-(5-Phospho-D-ribosyl)anthranilate → 1-(2-Carboxyphenylamino)-1-deoxy-D-ribulose 5-phosphate  (cytosol)
   Genes: WP_081412006.1

11. Indole-3-glycerol-phosphate synthase, EC 4.1.1.48
   1-(2-Carboxyphenylamino)-1-deoxy-D-ribulose 5-phosphate + H+ → C'-(3-Indolyl)-glycerol 3-phosphate + CO2 + H2O  (cytosol)
   Genes: WP_026962011.1

12. Tryptophan synthase (indoleglycerol phosphate), EC 4.2.1.20
   C'-(3-Indolyl)-glycerol 3-phosphate + L-Serine → Glyceraldehyde 3-phosphate + H2O + L-Tryptophan  (cytosol)
   Genes: WP_026962012.1 and WP_081411999.1

13. Tryptophan synthase (indoleglycerol phosphate), EC 4.2.1.20
   C'-(3-Indolyl)-glycerol 3-phosphate → Glyceraldehyde 3-phosphate + Indole  (cytosol)
   Genes: WP_081411999.1

14. Tryptophan synthase (indole), EC 4.2.1.20
   Indole + L-Serine → H2O + L-Tryptophan  (cytosol)
   Genes: WP_026962012.1

15. Phenylalanine transaminase, EC 2.6.1.9
   2-Oxoglutarate + L-Phenylalanine ⇌ L-Glutamate + Phenylpyruvate  (cytosol)
   Genes: WP_026960810.1 or WP_026961169.1 or WP_026961576.1 or WP_026962644.1

16. Tyrosine transaminase, EC 2.6.1.1, 2.6.1.5, 2.6.1.57
   2-Oxoglutarate + L-Tyrosine ⇌ 3-(4-Hydroxyphenyl)pyruvate + L-Glutamate  (cytosol)
   Genes: WP_026960810.1 or WP_026961169.1 or WP_026961576.1 or WP_026962644.1

17. Indolepyruvate ferredoxin oxidoreductase (hydroxyphenylpyvurate)
   3-(4-Hydroxyphenyl)pyruvate + Coenzyme A + Ferredoxin (oxidized form 4:2) ⇌ CO2 + H+ + 4 Hydroxyphenylacetyl CoA C29H42N7O18P3S + Ferredoxin (reduced form 4:2)  (cytosol)

18. Indolepyruvate ferredoxin oxidoreductase (phenylpyvurate)
   Coenzyme A + Phenylpyruvate + Ferredoxin (oxidized form 4:2) ⇌ CO2 + H+ + Phenylacetyl-CoA + Ferredoxin (reduced form 4:2)  (cytosol)

19. Indolepyruvate ferredoxin oxidoreductase
   Coenzyme A + Indolepyruvate + Ferredoxin (oxidized form 4:2) ⇌ CO2 + H+ + Ferredoxin (reduced form 4:2) + S-2-(indol-3-yl)acetyl-CoA  (cytosol)

20. Chorismate mutase, EC 5.4.99.5
   Chorismate → Prephenate  (cytosol)
   Genes: WP_026962013.1 or WP_081412005.1 or WP_081412013.1

21. Prephenate dehydrogenase, EC 1.3.1.12
   Nicotinamide adenine dinucleotide + Prephenate → 3-(4-Hydroxyphenyl)pyruvate + CO2 + Nicotinamide adenine dinucleotide - reduced  (cytosol)
   Genes: WP_081412000.1

22. Prephenate dehydratase, EC 4.2.1.91
   H+ + Prephenate → CO2 + H2O + Phenylpyruvate  (cytosol)
   Genes: WP_081412013.1